Organism: Eragrostis curvula
Source: MapMan bin assignment (PLAZA 5.0)

Genes assigned to this bin (9):
EJB05_53087, EJB05_07325, EJB05_24509, EJB05_09619, EJB05_53084, EJB05_09624, EJB05_48517, EJB05_09726, EJB05_41875

MapMan bin: RNA biosynthesis > transcriptional regulation > NF-Y transcription factor complex > component NF-YC
Identifier: 15.5.49.3
Parent bin: RNA biosynthesis > transcriptional regulation > NF-Y transcription factor complex
